# Nucleotide excision repair - Bacillus freudenreichii
KEGG pathway bfd03420
Organism: Bacillus freudenreichii (Prokaryotes > Bacteria > Bacilli > Bacillus)
The steps and any description are KEGG's general ones. This genome's genes are matched to them by orthology.
Class: Genetic Information Processing > Replication and repair

Nucleotide excision repair (NER) is a mechanism to recognize and repair bulky DNA damage caused by compounds, environmental carcinogens, and exposure to UV-light. In humans hereditary defects in the NER pathway are linked to at least three diseases: xeroderma pigmentosum (XP), Cockayne syndrome (CS), and trichothiodystrophy (TTD). The repair of damaged DNA involves at least 30 polypeptides within two different sub-pathways of NER known as transcription-coupled repair (TCR-NER) and global genome repair (GGR-NER). TCR refers to the expedited repair of lesions located in the actively transcribed strand of genes by RNA polymerase II (RNAP II). In GGR-NER the first step of damage recognition involves XPC-hHR23B complex together with XPE complex (in prokaryotes, uvrAB complex). The following steps of GGR-NER and TCR-NER are similar.

## Genes
  mfd (NCTC4823_04158): transcription-repair coupling factor [K03723; EC 5.6.2.4]
  uvrA_1 (NCTC4823_00994): excinuclease ABC subunit [K03701]
  uvrB (NCTC4823_00993): excinuclease ABC subunit [K03702]
  uvrC (NCTC4823_01426): excinuclease ABC subunit [K03703]
